9785 (GEMsforTrophicLevels): Glycosylphosphatidylinositol (GPI)-anchor biosynthesis
Organism: Loxodonta africana
29 reactions and 25 genes.

1. HMR_8378, EC 2.4.1.109
   dolichyl-phosphate + H+ + O-D-mannosylprotein <-> [protein]-L-serine + dolichyl-phosphate-D-mannose  (cytosol)
   Genes: POMT2 or POMT1

2. HMR_8379, EC 2.4.1.198
   PI pool + UDP-N-acetylglucosamine -> H+ + N-acetyl-D-glucosaminylphosphatidylinositol + UDP  (cytosol)
   Genes: (PIGA and PIGQ and PIGC) or PYURF or PIGP or HERC3

3. HMR_8380, EC 3.5.1.89
   H2O + N-acetyl-D-glucosaminylphosphatidylinositol -> 6-(alpha-D-glucosaminyl)-1-phosphatidyl-1D-myo-inositol + acetate  (cytosol)
   Genes: PIGL

4. HMR_8381, EC 2.3.-.-
   6-(alpha-D-glucosaminyl)-1-phosphatidyl-1D-myo-inositol + palmitoyl-CoA -> CoA + glucosaminyl-acylphosphatidylinositol  (cytosol)
   Genes: PIGW

5. HMR_7185, EC 2.4.1.198
   PI pool + UDP-N-acetylglucosamine -> H+ + N-acetyl-D-glucosaminylphosphatidylinositol + UDP  (endoplasmic reticulum)
   Genes: (PIGA and PIGQ and PIGC) or PYURF or PIGP or HERC3

6. HMR_7186, EC 3.5.1.89
   H2O + N-acetyl-D-glucosaminylphosphatidylinositol -> 6-(alpha-D-glucosaminyl)-1-phosphatidyl-1D-myo-inositol + acetate  (endoplasmic reticulum)
   Genes: PIGL

7. HMR_7188, EC 3.1.4.50
   6-(alpha-D-glucosaminyl)-1-phosphatidyl-1D-myo-inositol + H2O -> 6-(alpha-D-glucosaminyl)-1D-myo-inositol + 2 H+ + phosphatidate-LD-PI pool  (endoplasmic reticulum)
   Genes: GPLD1

8. HMR_7187, EC 2.3.-.-
   6-(alpha-D-glucosaminyl)-1-phosphatidyl-1D-myo-inositol + palmitoyl-CoA -> CoA + glucosaminyl-acylphosphatidylinositol  (endoplasmic reticulum)
   Genes: PIGW

9. HMR_8383, EC 2.4.1.-
   dolichyl-phosphate-D-mannose + glucosaminyl-acylphosphatidylinositol -> dolichyl-phosphate + H+ + mgacpail heparan sulfate  (endoplasmic reticulum)
   Genes: PIGM and PIGX

10. HMR_8384, EC 2.4.1.-
   dolichyl-phosphate-D-mannose + mgacpail heparan sulfate -> dolichyl-phosphate + H+ + m2gacpail heparan sulfate  (endoplasmic reticulum)
   Genes: PIGV

11. HMR_8385, EC 2.4.1.-
   dolichyl-phosphate-D-mannose + m2gacpail heparan sulfate -> dolichyl-phosphate + H+ + m3gacpail heparan sulfate  (endoplasmic reticulum)
   Genes: PIGB

12. HMR_8393
   m3gacpail heparan sulfate + PE-LD pool -> 1,2-diacylglycerol-LD-PE pool + em3gacpail heparan sulfate  (endoplasmic reticulum)
   Genes: PIGF or PIGO or PIGG

13. HMR 8395
   em3gacpail heparan sulfate + PE-LD pool -> 1,2-diacylglycerol-LD-PE pool + emem2gacpail heparan sulfate  (endoplasmic reticulum)
   Genes: PIGF or PIGG

14. HMR 8399, EC 2.7.-.-
   emem2gacpail heparan sulfate + PE-LD pool -> 1,2-diacylglycerol-LD-PE pool + gpi heparan sulfate  (endoplasmic reticulum)
   Genes: LOC100676115

15. HMR_8404
   glycophosphatidylinositol-(GPI)-anchored-protein-precursor + gpi heparan sulfate -> gpi_prot heparan sulfate + gpi_sig  (endoplasmic reticulum)
   Genes: PIGT and PIGS and PIGU and GPAA1 and PIGK

16. HMR_8405, EC 3.1.-.-
   gpi_prot heparan sulfate + H2O -> dgpi_prot heparan sulfate + H+ + palmitate  (endoplasmic reticulum)
   Genes: PGAP1

17. HMR 8397, EC 2.7.-.-
   em3gacpail heparan sulfate + PE-LD pool -> 1,2-diacylglycerol-LD-PE pool + em2emgacpail heparan sulfate  (endoplasmic reticulum)
   Genes: LOC100676115

18. HMR_8398
   em2emgacpail heparan sulfate + PE-LD pool -> 1,2-diacylglycerol-LD-PE pool + gpi heparan sulfate  (endoplasmic reticulum)
   Genes: PIGF or PIGG

19. HMR_8402
   em2emgacpail heparan sulfate + glycophosphatidylinositol-(GPI)-anchored-protein-precursor -> em2emgacpail_prot heparan sulfate + gpi_sig  (endoplasmic reticulum)
   Genes: PIGT and PIGS and PIGU and GPAA1 and PIGK

20. HMR_8403, EC 3.1.-.-
   em2emgacpail_prot heparan sulfate + H2O -> dem2emgacpail_prot heparan sulfate + H+ + palmitate  (endoplasmic reticulum)
   Genes: PGAP1

21. HMR_8394, EC 2.7.-.-
   m3gacpail heparan sulfate + PE-LD pool -> 1,2-diacylglycerol-LD-PE pool + m2emgacpail heparan sulfate  (endoplasmic reticulum)
   Genes: LOC100676115

22. HMR_8396
   m2emgacpail heparan sulfate + PE-LD pool -> 1,2-diacylglycerol-LD-PE pool + em2emgacpail heparan sulfate  (endoplasmic reticulum)
   Genes: PIGF or PIGO or PIGG

23. HMR_8406
   glycophosphatidylinositol-(GPI)-anchored-protein-precursor + m3gacpail heparan sulfate -> gpi_sig + m3gacpail_prot heparan sulfate  (endoplasmic reticulum)
   Genes: PIGT and PIGS and PIGU and GPAA1 and PIGK

24. HMR_8392, EC 2.7.-.-
   m2gacpail heparan sulfate + PE-LD pool -> 1,2-diacylglycerol-LD-PE pool + memgacpail heparan sulfate  (endoplasmic reticulum)
   Genes: LOC100676115

25. HMR_8388, EC 2.4.1.-
   dolichyl-phosphate-D-mannose + memgacpail heparan sulfate -> dolichyl-phosphate + H+ + m2emgacpail heparan sulfate  (endoplasmic reticulum)
   Genes: PIGB

26. HMR_8391, EC 2.7.-.-
   mgacpail heparan sulfate + PE-LD pool -> 1,2-diacylglycerol-LD-PE pool + emgacpail heparan sulfate  (endoplasmic reticulum)
   Genes: LOC100676115

27. HMR_8387, EC 2.4.1.-
   dolichyl-phosphate-D-mannose + emgacpail heparan sulfate -> dolichyl-phosphate + H+ + memgacpail heparan sulfate  (endoplasmic reticulum)
   Genes: PIGV

28. HMR_8401
   m3emgacpail heparan sulfate + PE-LD pool -> 1,2-diacylglycerol-LD-PE pool + mem2emgacpail heparan sulfate  (endoplasmic reticulum)
   Genes: PIGF or PIGO or PIGG

29. HMR_8407
   glycophosphatidylinositol-(GPI)-anchored-protein-precursor + mem2emgacpail heparan sulfate -> gpi_sig + mem2emgacpail_prot heparan sulfate  (endoplasmic reticulum)
   Genes: PIGT and PIGS and PIGU and GPAA1 and PIGK